Mycolic acid biosynthesis in Micromonospora yangpuensis

Class: Lipid metabolism. Proteins placed by automatic annotation (unreviewed entries).

Member: enoyl-[acyl-carrier-protein] reductase (NADH) (EC 1.3.1.9). Genes: GA0070617_2697 (A0A1C6UKG7), GA0070617_3940 (A0A1C6UXX8)
  a 2,3-saturated acyl-[ACP] + NAD(+) = a (2E)-enoyl-[ACP] + NADH + H(+) [RHEA:10240]
